Coenzyme metabolism > lipoic acid biosynthesis
Chlamydomonas reinhardtii, MapMan bin assignment (PLAZA 5.0)

Identifier: 7.15
Parent bin: Coenzyme metabolism
Child terms with annotated genes: Coenzyme metabolism > lipoic acid biosynthesis > lipoate synthase (1); Coenzyme metabolism > lipoic acid biosynthesis > lipoyltransferase (2)

Coenzyme metabolism > lipoic acid biosynthesis > lipoate synthase (1):
CHLRE_08g359700v5

Coenzyme metabolism > lipoic acid biosynthesis > lipoyltransferase (2):
CHLRE_01g010350v5, CHLRE_16g675250v5
